One subsystem of EMBL GEMs Marinilactibacillus piezotolerans Marseille P2378, a genome-scale metabolic model of Marinilactibacillus piezotolerans Marseille P2378: 5 reactions and 5 genes.
The model file names no subsystems; reactions are grouped by the subsystem or pathway that their identifiers have in BiGG, VMH, KEGG or MetaCyc, so a group may be only a fragment of its pathway.

1. Alanine racemase, EC 5.1.1.1
   L-Alanine <=> D-Alanine  (cytosol)
   Genes: WP_080145641.1 or WP_080146451.1

2. L-alanine transaminase, EC 2.6.1.2
   2-Oxoglutarate + L-Alanine <=> L-Glutamate + Pyruvate  (cytosol)
   Genes: WP_080147237.1

3. Aspartate transaminase, EC 2.6.1.1
   2-Oxoglutarate + L-Aspartate <=> L-Glutamate + Oxaloacetate  (cytosol)
   Genes: WP_080147237.1

4. L-asparaginase, EC 3.5.1.38
   L-Asparagine + H2O => L-Aspartate + Ammonium  (cytosol)
   Genes: WP_080145710.1

5. Asparagine synthase (glutamine-hydrolysing), EC 6.3.5.4
   L-Aspartate + ATP + L-Glutamine + H2O => AMP + L-Asparagine + L-Glutamate + H+ + Diphosphate  (cytosol)
   Genes: WP_080145776.1

Subsystem: Alanine and Aspartate Metabolism